# Cell cycle organisation > mitosis and meiosis > meiotic recombination > meiotic crossover > class II interference-insensitive crossover pathway > Holliday junction resolvase (GEN1)

Organism: Selaginella moellendorffii
Source: MapMan bin assignment (PLAZA 5.0)

Genes assigned to this bin (1):
- SMO351G0379

Identifier: 13.3.5.5.2.3
Parent bin: Cell cycle organisation > mitosis and meiosis > meiotic recombination > meiotic crossover > class II interference-insensitive crossover pathway
